Organism: Rattus norvegicus (translated from human by orthology)
Evidence: text mining, prediction, high-throughput screens or automatic expansion of pathway diagrams; not curated as such by hand

Text-mined or predicted regulation:
A6HC66 regulates transcription of [this gene product] [HTRIdb, PAZAR, DoRothEA confidence D; PMID 19828020]
Runx1 regulates transcription of [this gene product] [PAZAR, DoRothEA confidence D; PMID 20019798]
Transcription factors without a cited paper, each regulates transcription of [this gene product]: A0A8I5ZMQ8, A6IHU9, E2f4, Egr1, Esr1, Ets1, Foxa1, Hnf4a, Mitf, Tfap2c, Zfp263 [PAZAR, DoRothEA confidence D]; A6HTZ6, A6JL60, Pax5 [ENCODE-proximal]; Elk1 [ReMap, DoRothEA confidence D]

Target: A6JEW1
Identifier: A6JEW1